L-threonine biosynthesis in Methanosarcina lacustris Z-7289

Class: Amino-acid biosynthesis. Proteins placed by automatic annotation (unreviewed entries).

Sub-pathway: L-threonine from L-aspartate
Step 1 of 5: aspartate kinase (EC 2.7.2.4). Genes: MSLAZ_3188 (A0A0E3S5M2)
  L-aspartate + ATP = 4-phospho-L-aspartate + ADP [RHEA:23776]
Step 2 of 5: aspartate-semialdehyde dehydrogenase (EC 1.2.1.11). Genes: asd (MSLAZ_0185, A0A0E3S0H0)
  L-aspartate 4-semialdehyde + phosphate + NADP(+) = 4-phospho-L-aspartate + NADPH + H(+) [RHEA:24284]
Step 5 of 5: threonine synthase (EC 4.2.3.1). Genes: MSLAZ_1373 (A0A0E3S1M7)
  O-phospho-L-homoserine + H2O = L-threonine + phosphate [RHEA:10840]

Not placed at a step:
Other members. Genes: MSLAZ_0930 (A0A0E3S273)
